Organism: Zhongshania aliphaticivorans. Proteins placed by automatic annotation (unreviewed entries).

Sub-pathway: glutathione from L-cysteine and L-glutamate
Step 2 of 2: glutathione synthase (EC 6.3.2.3). Genes: gshB (IHBHHGIJ_02947, A0A5S9PPJ8)
  gamma-L-glutamyl-L-cysteine + glycine + ATP = glutathione + ADP + phosphate + H(+) [RHEA:13557]

Pathway: glutathione biosynthesis (sulfur metabolism) in Zhongshania aliphaticivorans.
